MapMan bin: Coenzyme metabolism > prenylquinone biosynthesis > ubiquinone biosynthesis
Species: Schrenkiella parvula
Database: MapMan bin assignment (PLAZA 5.0)
Identifier: 7.8.3
Parent bin: Coenzyme metabolism > prenylquinone biosynthesis
Child terms with annotated genes: Coenzyme metabolism > prenylquinone biosynthesis > ubiquinone biosynthesis > 4-hydroxybenzoate:polyprenyl diphosphate transferase (COQ2) (1); Coenzyme metabolism > prenylquinone biosynthesis > ubiquinone biosynthesis > hexaprenyldihydroxybenzoate O-methyltransferase (COQ3) (1); Coenzyme metabolism > prenylquinone biosynthesis > ubiquinone biosynthesis > C-methyltransferase (COQ5) (1); Coenzyme metabolism > prenylquinone biosynthesis > ubiquinone biosynthesis > hydroxylase (COQ6) (4)

Coenzyme metabolism > prenylquinone biosynthesis > ubiquinone biosynthesis > 4-hydroxybenzoate:polyprenyl diphosphate transferase (COQ2) (1):
Sp7g21590

Coenzyme metabolism > prenylquinone biosynthesis > ubiquinone biosynthesis > hexaprenyldihydroxybenzoate O-methyltransferase (COQ3) (1):
- Sp4g13390

Coenzyme metabolism > prenylquinone biosynthesis > ubiquinone biosynthesis > C-methyltransferase (COQ5) (1):
Sp6g19030

Coenzyme metabolism > prenylquinone biosynthesis > ubiquinone biosynthesis > hydroxylase (COQ6) (4):
SpUn0001_0240, SpUn0242_NC2199, SpUn0001_0260, Sp3g21750
